Organism: Pulveribacter suum. Proteins placed by automatic annotation (unreviewed entries).

Sub-pathway: GMP from XMP (L-Gln route)
Step 1 of 1: GMP synthase (glutamine-hydrolyzing) (EC 6.3.5.2). Genes: guaA (C7H73_11565, A0A2P1NMF4)
  XMP + L-glutamine + ATP + H2O = GMP + L-glutamate + AMP + diphosphate + 2 H(+) [RHEA:11680]

Pathway: GMP biosynthesis (purine metabolism) in Pulveribacter suum.
